Purine biosynthesis in Ammonifex degensii KC4

Genome GCF_000024605.1 (Clostridia); 15 of 20 orthologous groups present.

- PurF, Glutamine phosphoribosylpyrophosphate amidotransferase (COG0034; EC 2.4.2.14): ADEG_RS01555 (WP_277996029.1, 486 aa)
- PurD, Phosphoribosylamine-glycine ligase (COG0151; EC 6.3.4.13): ADEG_RS01570 (WP_015738353.1, 426 aa)
- PurN, Folate-dependent phosphoribosylglycinamide formyltransferase (COG0299; EC 2.1.2.2): ADEG_RS04575 (WP_015738914.1, 278 aa)
- PurL1, Phosphoribosylformylglycinamidine (FGAM) synthase, synthetase domain (COG0046; EC 6.3.5.3): ADEG_RS03140 (WP_015738646.1, 945 aa)
- PurL2, Phosphoribosylformylglycinamidine (FGAM) synthase, glutamine amidotransferase domain (COG0047; EC 6.3.5.3): ADEG_RS03145 (WP_245527965.1, 254 aa)
- PurS, Phosphoribosylformylglycinamidine (FGAM) synthase, PurS subunit (COG1828; EC 6.3.5.3): ADEG_RS03140 (WP_015738646.1, 945 aa)
- PurM, Phosphoribosylaminoimidazole (AIR) synthetase (COG0150; EC 6.3.3.1): ADEG_RS01560 (WP_015738351.1, 346 aa)
- PurE, Phosphoribosylcarboxyaminoimidazole (NCAIR) mutase (COG0041; EC 5.4.99.18): ADEG_RS01540 (WP_041458956.1, 162 aa)
- PurC, Phosphoribosylaminoimidazole-succinocarboxamide (SAICAR) synthase (COG0152; EC 6.3.2.6): ADEG_RS01550 (WP_015738349.1, 241 aa)
- PurB, Adenylosuccinate lyase (COG0015; EC 4.3.2.2): ADEG_RS01545 (WP_245527925.1, 421 aa)
- PurH, Phosphoribosylaminoimidazolecarboxamide formyltransferase (AICAR transformylase) (COG0138; EC 2.1.2.3): ADEG_RS01565 (WP_015738352.1, 511 aa)
- PurA, Adenylosuccinate synthase (COG0104; EC 6.3.4.4): ADEG_RS10780 (WP_015740085.1, 427 aa)
- GuaB, IMP dehydrogenase/GMP reductase (COG0516; EC 1.1.1.205): ADEG_RS05745 (WP_015739132.1, 489 aa)
- GuaA1, GMP synthase, glutamine amidotransferase domain (COG0518; EC 6.3.5.2): ADEG_RS04510 (WP_015738902.1, 510 aa), ADEG_RS09525 (WP_041459224.1, 236 aa)
- GuaA2, GMP synthase, PP-ATPase domain/subunit (COG0519; EC 6.3.5.2): ADEG_RS04510 (WP_015738902.1, 510 aa)
Not found in this genome: PurT (COG0027), PurU (COG0788), PurK (COG0026), PurP (COG1759), PurO (COG3363)
